Formaldehyde degradation in Rubripirellula obstinata

Class: One-carbon metabolism. Proteins placed by automatic annotation (unreviewed entries).

Sub-pathway: formate from formaldehyde (H(4)MPT route)
Step 3 of 5: methenyltetrahydromethanopterin cyclohydrolase (EC 3.5.4.27). Genes: mch (LF1_01570, A0A5B1CD58)
  5,10-methenyl-5,6,7,8-tetrahydromethanopterin + H2O = N(5)-formyl-5,6,7,8-tetrahydromethanopterin + H(+) [RHEA:19053]
Step 4 of 5: formylmethanofuran--tetrahydromethanopterin N-formyltransferase (EC 2.3.1.101). Genes: fhcD (LF1_09440, A0A5B1CEX2)
  N-formylmethanofuran + 5,6,7,8-tetrahydromethanopterin + H(+) = N(5)-formyl-5,6,7,8-tetrahydromethanopterin + methanofuran [RHEA:18061]
